One subsystem of EMBL GEMs Oligella ureolytica DSM 18253, a genome-scale metabolic model of Oligella ureolytica DSM 18253: 23 reactions and 23 genes.
The model file names no subsystems; reactions are grouped by the subsystem or pathway that their identifiers have in BiGG, VMH, KEGG or MetaCyc, so a group may be only a fragment of its pathway.

1. Adenylosuccinate synthase, EC 6.3.4.4
   L-Aspartate + GTP + IMP => N6-(1,2-Dicarboxyethyl)-AMP + GDP + 2 H+ + Phosphate  (cytosol)
   Genes: WP_018574552.1

2. Adenylsuccinate lyase, EC 4.3.2.2
   N6-(1,2-Dicarboxyethyl)-AMP <=> AMP + Fumarate  (cytosol)
   Genes: WP_018574244.1 or WP_018575521.1

3. Adenylosuccinate lyase, EC 4.3.2.2
   (S)-2-[5-Amino-1-(5-phospho-D-ribosyl)imidazole-4-carboxamido]succinate <=> 5-Amino-1-(5-Phospho-D-ribosyl)imidazole-4-carboxamide + Fumarate  (cytosol)
   Genes: WP_018574244.1 or WP_018575521.1

4. Phosphoribosylaminoimidazolecarboxamide formyltransferase, EC 2.1.2.3
   10-Formyltetrahydrofolate + 5-Amino-1-(5-Phospho-D-ribosyl)imidazole-4-carboxamide <=> 5-Formamido-1-(5-phospho-D-ribosyl)imidazole-4-carboxamide + 5,6,7,8-Tetrahydrofolate  (cytosol)
   Genes: WP_018574131.1

5. IMP cyclohydrolase, EC 3.5.4.10
   H2O + IMP <=> 5-Formamido-1-(5-phospho-D-ribosyl)imidazole-4-carboxamide  (cytosol)
   Genes: WP_018574131.1

6. Phosphoribosylglycinamide formyltransferase, EC 2.1.2.2
   10-Formyltetrahydrofolate + N1-(5-Phospho-D-ribosyl)glycinamide <=> N2-Formyl-N1-(5-phospho-D-ribosyl)glycinamide + H+ + 5,6,7,8-Tetrahydrofolate  (cytosol)
   Genes: WP_018574418.1

7. Phosphoribosylformylglycinamidine synthase, EC 6.3.5.3
   ATP + N2-Formyl-N1-(5-phospho-D-ribosyl)glycinamide + L-Glutamine + H2O => ADP + 2-(Formamido)-N1-(5-phospho-D-ribosyl)acetamidine + L-Glutamate + H+ + Phosphate  (cytosol)
   Genes: WP_018573325.1

8. Phosphoribosylaminoimidazole synthase, EC 6.3.3.1
   ATP + 2-(Formamido)-N1-(5-phospho-D-ribosyl)acetamidine => ADP + 5-amino-1-(5-phospho-D-ribosyl)imidazole + 2 H+ + Phosphate  (cytosol)
   Genes: WP_018573229.1

9. Phosphoribosylaminoimidazole carboxylase, EC 6.3.4.18
   5-amino-1-(5-phospho-D-ribosyl)imidazole + ATP + Bicarbonate => 5-phosphoribosyl-5-carboxyaminoimidazole + ADP + H+ + Phosphate  (cytosol)
   Genes: WP_018574239.1

10. Phosphoribosylaminoimidazole carboxylase (mutase rxn), EC 5.4.99.18
   5-amino-1-(5-phospho-D-ribosyl)imidazole-4-carboxylate <=> 5-phosphoribosyl-5-carboxyaminoimidazole  (cytosol)
   Genes: WP_018574240.1

11. Aspartate carbamoyltransferase, EC 2.1.3.2
   L-Aspartate + Carbamoyl phosphate => N-Carbamoyl-L-aspartate + H+ + Phosphate  (cytosol)
   Genes: WP_018573895.1

12. Dihydroorotase, EC 3.5.2.3
   (S)-Dihydroorotate + H2O <=> N-Carbamoyl-L-aspartate + H+  (cytosol)
   Genes: WP_018573894.1 or WP_018575330.1

13. CTP synthase (glutamine), EC 6.3.4.2
   ATP + L-Glutamine + H2O + UTP => ADP + CTP + L-Glutamate + 2 H+ + Phosphate  (cytosol)
   Genes: WP_026253564.1

14. Dihydoorotic acid dehydrogenase (quinone8)
   (S)-Dihydroorotate + Ubiquinone-8 => Orotate + Ubiquinol-8  (cytosol)
   Genes: WP_018574121.1

15. Orotate phosphoribosyltransferase, EC 2.4.2.10
   Orotidine 5'-phosphate + Diphosphate <=> Orotate + 5-Phospho-alpha-D-ribose 1-diphosphate  (cytosol)
   Genes: WP_018573571.1

16. Glutamine phosphoribosyldiphosphate amidotransferase, EC 2.4.2.14
   L-Glutamine + H2O + 5-Phospho-alpha-D-ribose 1-diphosphate => L-Glutamate + Diphosphate + 5-Phospho-beta-D-ribosylamine  (cytosol)
   Genes: WP_018574915.1

17. Phosphoribosylglycinamide synthase, EC 6.3.4.13
   ATP + Glycine + 5-Phospho-beta-D-ribosylamine <=> ADP + N1-(5-Phospho-D-ribosyl)glycinamide + H+ + Phosphate  (cytosol)
   Genes: WP_018573189.1

18. Dihydroorotic acid (menaquinone-8)
   (S)-Dihydroorotate + Menaquinone 8 => Menaquinol 8 + Orotate  (cytosol)
   Genes: WP_018574121.1

19. Dihydoorotic acid dehydrogenase  irreversible, EC 1.3.99.11
   (S)-Dihydroorotate + O2 => Hydrogen peroxide + Orotate  (cytosol)
   Genes: WP_018574121.1

20. IMP dehydrogenase, EC 1.1.1.205
   H2O + IMP + NAD+ => H+ + NADH + Xanthosine 5'-phosphate  (cytosol)
   Genes: WP_018573324.1 or WP_018575172.1

21. GMP synthase, EC 6.3.5.2
   ATP + L-Glutamine + H2O + Xanthosine 5'-phosphate => AMP + L-Glutamate + GMP + 2 H+ + Diphosphate  (cytosol)
   Genes: WP_018573323.1

22. Orotidine-5'-phosphate decarboxylase, EC 4.1.1.23
   H+ + Orotidine 5'-phosphate => CO2 + UMP  (cytosol)
   Genes: WP_018574144.1

23. Phosphoribosylaminoimidazolesuccinocarboxamide synthase, EC 6.3.2.6
   5-amino-1-(5-phospho-D-ribosyl)imidazole-4-carboxylate + L-Aspartate + ATP => (S)-2-[5-Amino-1-(5-phospho-D-ribosyl)imidazole-4-carboxamido]succinate + ADP + H+ + Phosphate  (cytosol)
   Genes: WP_018573322.1 or WP_018574241.1

Subsystem: Purine and Pyrimidine Biosynthesis